Organism: Homo sapiens

Components:
BMX (Cytoplasmic tyrosine-protein kinase BMX, UniProt P51813)
CC2D1B (Coiled-coil and C2 domain-containing protein 1B, UniProt Q5T0F9)
USP24 (Ubiquitin carboxyl-terminal hydrolase 24, UniProt Q9UPU5)

hu.MAP: huMAP3_04438.1
Evidence: machine learning method evidence used in automatic assertion (ECO:0008004)

Complex: Predicted complex BMX-CC2D1B-USP24
Complex Portal accession: CPX-11322